# Monobactam biosynthesis - Deinococcus taeanensis
KEGG pathway dtae00261
Organism: Deinococcus taeanensis (Prokaryotes > Bacteria > Deinococcota > Deinococcus)
Derived from the reference map by orthology, which does not show that the pathway is active here.
Class: Metabolism > Biosynthesis of other secondary metabolites

Reactions
* L-Aspartate => 4-Phospho-L-aspartate. ATP + L-Aspartate <=> ADP + 4-Phospho-L-aspartate (R00480, EC 2.7.2.4). Catalysed by aspartate kinase: LAJ19_06105.
* Sulfate => Adenylyl sulfate. ATP + Sulfate <=> Diphosphate + Adenylyl sulfate (R00529, EC 2.7.7.4). Catalysed by sulfate adenylyltransferase: sat (LAJ19_04770).

Other genes on the map
* LAJ19_03210: aspartate-semialdehyde dehydrogenase [K00133; EC 1.2.1.11]
